EMBL GEMs Xanthomonas citri pv vignicola CFBP7111: Anaplerotic Reactions
Organism: Xanthomonas citri pv vignicola CFBP7111
6 reactions and 6 genes.
The model file names no subsystems; reactions are grouped by the subsystem or pathway that their identifiers have in BiGG, VMH, KEGG or MetaCyc, so a group may be only a fragment of its pathway.

1. Isocitrate lyase, EC 4.1.3.1
   Isocitrate => Glyoxylate + Succinate  (cytosol)
   Genes: WP_089094451.1

2. Malate synthase, EC 2.3.3.9
   Acetyl-CoA + Glyoxylate + H2O => Coenzyme A + H+ + L-Malate  (cytosol)
   Genes: WP_089113358.1

3. Malic enzyme (NADP), EC 1.1.1.40
   L-Malate + Nicotinamide adenine dinucleotide phosphate => CO2 + Nicotinamide adenine dinucleotide phosphate - reduced + Pyruvate  (cytosol)
   Genes: WP_007964503.1

4. Inorganic diphosphatase, EC 3.6.1.1
   H2O + Diphosphate => H+ + 2 Phosphate  (cytosol)
   Genes: WP_005911986.1 or WP_005915011.1

5. Inorganic triphosphatase, EC 3.6.1.25
   H2O + Inorganic triphosphate => H+ + Phosphate + Diphosphate  (cytosol)
   Genes: WP_005915011.1

6. Phosphoenolpyruvate carboxylase, EC 4.1.1.31
   CO2 + H2O + Phosphoenolpyruvate => H+ + Oxaloacetate + Phosphate  (cytosol)
   Genes: WP_089113048.1

Genes: WP_089094451.1, WP_089113358.1, WP_007964503.1, WP_005911986.1, WP_005915011.1, WP_089113048.1